Organism: Limnobaculum parvum. Proteins placed by automatic annotation (unreviewed entries).

Sub-pathway: L-glutamate 5-semialdehyde from L-glutamate
Step 1 of 2: glutamate 5-kinase (EC 2.7.2.11). Genes: proB (HYN51_14965, A0A2Y9U1A2)
  L-glutamate + ATP = L-glutamyl 5-phosphate + ADP [RHEA:14877]
Step 2 of 2: glutamate-5-semialdehyde dehydrogenase (EC 1.2.1.41). Genes: proA (HYN51_14970, A0A2Y9U0X8)
  L-glutamate 5-semialdehyde + phosphate + NADP(+) = L-glutamyl 5-phosphate + NADPH + H(+) [RHEA:19541]

Sub-pathway: L-proline from L-glutamate 5-semialdehyde
Step 1 of 1: pyrroline-5-carboxylate reductase (EC 1.5.1.2). Genes: proC (HYN51_12740, A0A2Y9TZX7)
  L-proline + NADP(+) = (S)-1-pyrroline-5-carboxylate + NADPH + 2 H(+) [RHEA:14109]
  L-proline + NAD(+) = (S)-1-pyrroline-5-carboxylate + NADH + 2 H(+) [RHEA:14105]

Pathway: L-proline biosynthesis (amino-acid biosynthesis) in Limnobaculum parvum.
